MapMan bin: 10 > 7 > 3 > 5
Species: Solanum tuberosum
Database: MapMan bin assignment (Mercator4 v7, UniTato)
Identifier: 10.7.3.5
Parent bin: Phytohormone action > jasmonic acid > conjugation and degradation

Genes assigned to this bin (1):
- Soltu.DM.01G035830
